Biotin biosynthesis in Corynebacterium flavescens

Class: Cofactor biosynthesis. Proteins placed by automatic annotation (unreviewed entries).

Sub-pathway: 7,8-diaminononanoate from 8-amino-7-oxononanoate (SAM route)
Step 1 of 1: adenosylmethionine--8-amino-7-oxononanoate transaminase (EC 2.6.1.62). Genes: bioA (CFLV_04405, A0A1L7CKW7)
  (8S)-8-amino-7-oxononanoate + S-adenosyl-L-methionine = S-adenosyl-4-methylsulfanyl-2-oxobutanoate + (7R,8S)-7,8-diammoniononanoate [RHEA:16861]

Sub-pathway: biotin from 7,8-diaminononanoate
Step 1 of 2: dethiobiotin synthase (EC 6.3.3.3). Genes: bioD (CFLV_04400, A0A1L7CL02)
  (7R,8S)-7,8-diammoniononanoate + CO2 + ATP = (4R,5S)-dethiobiotin + ADP + phosphate + 3 H(+) [RHEA:15805]
Step 2 of 2: biotin synthase (EC 2.8.1.6). Genes: bioB (CFLV_00695, A0A1L7CJ76)
  (4R,5S)-dethiobiotin + (sulfur carrier)-SH + 2 reduced [2Fe-2S]-[ferredoxin] + 2 S-adenosyl-L-methionine = (sulfur carrier)-H + biotin + 2 5'-deoxyadenosine + 2 L-methionine + 2 oxidized [2Fe-2S]-[ferredoxin] [RHEA:22060]
